Organism: Eucalyptus grandis
Source: MapMan bin assignment (PLAZA 5.0)

Genes assigned to this bin (1):
- LOC104453713 (ATP-dependent DNA helicase homolog RECG, chloroplastic)

MapMan bin: Cell cycle organisation > organellar DNA replication > genome stability maintenance > DNA translocase (RecG)
Identifier: 13.5.8.2
Parent bin: Cell cycle organisation > organellar DNA replication > genome stability maintenance
